# SCP2D1-AS1
Organism: Homo sapiens
Evidence: text mining, prediction, high-throughput screens or automatic expansion of pathway diagrams; not curated as such by hand
Identifier: Q9BR46
Protein name: Putative uncharacterized protein SCP2D1-AS1

Text-mined or predicted regulation:
- Transcription factors without a cited paper, each regulates transcription of SCP2D1-AS1: CEBPA, CTCF, E2F1, FOXA1, GATA3, PRDM14, RUNX1, TFAP2C, TP53 [PAZAR, DoRothEA confidence D]